Lipoprotein biosynthesis (N-acyl transfer) in Crenobacter intestini

Class: Protein modification. Proteins placed by automatic annotation (unreviewed entries).

Member: apolipoprotein N-acyltransferase (EC 2.3.1.269). Genes: lnt (E5K04_14845, A0A4T0UJS2)
  N-terminal S-1,2-diacyl-sn-glyceryl-L-cysteinyl-[lipoprotein] + a glycerophospholipid = N-acyl-S-1,2-diacyl-sn-glyceryl-L-cysteinyl-[lipoprotein] + a 2-acyl-sn-glycero-3-phospholipid + H(+) [RHEA:48228]
